Organism: Zea mays M162W
Source: MaizeGDB_E2P2_M162W E2P2 pathway table (computationally predicted pathway/genome database)

Reactions in order:
1. (1S,2R)-1-C-(indol-3-yl)glycerol 3-phosphate => indole + D-glyceraldehyde 3-phosphate (EC 4.1.2.8)
   enzyme: indole-3-glycerol-phosphate lyase, encoded by Zm00033ab063970, Zm00033ab063980, Zm00033ab175160, Zm00033ab319420
2. indole + dioxygen + a reduced [NADPH-hemoprotein reductase] => indolin-2-one + an oxidized [NADPH-hemoprotein reductase] + H2O (EC 1.14.14.153)
   no enzyme is linked to this step in the database
3. indolin-2-one + dioxygen + a reduced [NADPH-hemoprotein reductase] => 3-hydroxyindolin-2-one + an oxidized [NADPH-hemoprotein reductase] + H2O (EC 1.14.14.157)
   no enzyme is linked to this step in the database
4. 3-hydroxyindolin-2-one + dioxygen + a reduced [NADPH-hemoprotein reductase] => HBOA + an oxidized [NADPH-hemoprotein reductase] + H2O (EC 1.14.14.109)
   no enzyme is linked to this step in the database
5. HBOA + dioxygen + a reduced [NADPH-hemoprotein reductase] => DIBOA + an oxidized [NADPH-hemoprotein reductase] + H2O + H+ (EC 1.14.14.110)
   no enzyme is linked to this step in the database
6. UDP-α-D-glucose + DIBOA => DIBOA-β-D-glucoside + UDP (EC 2.4.1.202)
   enzyme: 2,4-dihydroxy-7-methoxy-2H-1,4-benzoxazin-3(4H)-one 2-D-glucosyltransferase, encoded by Zm00033ab034980, Zm00033ab066300, Zm00033ab095380, Zm00033ab100000, Zm00033ab102050, Zm00033ab102060, Zm00033ab142050, Zm00033ab175150, Zm00033ab262690, Zm00033ab322010, Zm00033ab322020, Zm00033ab322060, Zm00033ab322090, Zm00033ab322110, Zm00033ab322170

Genes (19): Zm00033ab063970, Zm00033ab063980, Zm00033ab175160, Zm00033ab319420, Zm00033ab034980, Zm00033ab066300, Zm00033ab095380, Zm00033ab100000, Zm00033ab102050, Zm00033ab102060, Zm00033ab142050, Zm00033ab175150, Zm00033ab262690, Zm00033ab322010, Zm00033ab322020, Zm00033ab322060, Zm00033ab322090, Zm00033ab322110, Zm00033ab322170

Pathway name: DIBOA-glucoside biosynthesis

Identifier: PWY-6949
Synonyms: DIBOA biosynthesis; DIBOA-Glc biosynthesis
Pathway class: Phytoalexin Biosynthesis
Linked pathways: DIMBOA-glucoside biosynthesis
Expected taxonomic range: Magnoliopsida
Expected taxonomic range: Magnoliopsida
References: PMID 11556781, 10385992, 12620350, 9235894, 18192444, 19577780, 10804466, 12239364

Summary (from the reference record of this pathway):
General Background Benzoxazinoids were identified in the early 1960s as secondary metabolites of the grasses (including the major agricultural crops maize (Zea mays), wheat (Triticum aestivum), and rye (Secale cereale)) that function as natural pesticides and exhibit allelopathic properties [PMID 10804466]. Benzoxazinoids are synthesized in two subfamilies of the Poaceae and sporadically in single species of the dicots [PMID 19577780]. They play an important role in defense against pests such as insects, pathogenic fungi and bacteria. The most common benzoxazinoids are DIBOA and DIMBOA. Since the aglycone benzoxazinoids are autotoxic, they are stored in glucosylated forms that have reduced chemical reactivity [PMID 10804466]. The glucosides are stored in the vacuoles [PMID 12239364]. This allows the plants to store the toxic compounds in anticipation of pathogen attacks, prompting the suggestion to name these compounds "phytoanticipins". About This Pathway The synthesis of benzoxazinoids starts with the cleavage of indole-3-glycerol phosphate (an intermediate in tryptophan biosynthesis) to form indole. Indole is a volatile compound and can be used, in conjunction with several terpenoids, to form cocktails of volatile products that are used in parasitic defense [PMID 11556781]. However, indole can be directed to the pathway described here, where is it converted into benzoxazinoids by a series of cytochrome P450-dependent monooxygenases. In successive reactions catalyzed by Bx2, Bx3, Bx4 and Bx5 four oxygen atoms are introduced into the indole moiety, producing DIBOA, whichis glucosylated by the enzymes Bx8 and Bx9, forming DIBOA-β-D-glucoside. DIBOA is the main benzoxazinoid in barley. Some plants, like maize, continue by modifying DIBOA-β-D-glucoside into DIMBOA-β-D-glucoside. This is described in pathway DIMBOA-glucoside biosynthesis.
